Organism: Miscanthus sinensis
Source: MapMan bin assignment (PLAZA 5.0)

Genes assigned to this bin (2):
- Misin16G043300
- Misin17G034900

MapMan bin: Photosynthesis > calvin cycle > ribulose-1,5-bisphosphat carboxylase/oxygenase (RuBisCo) activity > RuBisCo assembly > assembly factor (BSD2)
Identifier: 1.2.1.2.7
Parent bin: Photosynthesis > calvin cycle > ribulose-1,5-bisphosphat carboxylase/oxygenase (RuBisCo) activity > RuBisCo assembly
